L-proline degradation into L-glutamate in Escherichia coli O83:H1 str. NRG 857C

Class: Amino-acid degradation. Proteins placed by automatic annotation (unreviewed entries).

Sub-pathway: L-glutamate from L-proline
Step 2 of 2: L-glutamate gamma-semialdehyde dehydrogenase (EC 1.2.1.88); proline dehydrogenase (EC 1.5.5.2). Genes: putA (NRG857_04915, A0A0H3EFK1)
  L-glutamate 5-semialdehyde + NAD(+) + H2O = L-glutamate + NADH + 2 H(+) [RHEA:30235]
  L-proline + a quinone = (S)-1-pyrroline-5-carboxylate + a quinol + H(+) [RHEA:23784]
